Carbohydrate metabolism > oligosaccharide metabolism > galactinol synthase
Salvia bowleyana, MapMan bin assignment (PLAZA 5.0)

Identifier: 3.4.1
Parent bin: Carbohydrate metabolism > oligosaccharide metabolism

Genes assigned to this bin (5):
SalBow3G0656, SalBow3G1140, SalBow7G0690, SalBow8G1062, SalBow7G2696
